Glutamate metabolism in Nitrosomonas halophila Nm1
Subsystem of EMBL GEMs Nitrosomonas halophila Nm1, a genome-scale metabolic model of Nitrosomonas halophila Nm1. It holds 4 reactions and 3 genes.
The model file names no subsystems; reactions are grouped by the subsystem or pathway that their identifiers have in BiGG, VMH, KEGG or MetaCyc, so a group may be only a fragment of its pathway.

- ATP + L-Glutamate + Ammonium => ADP + L-Glutamine + H+ + Phosphate in the cytosol. Glutamine synthetase (EC 6.3.1.2), encoded by WP_090411558.1.
- 2-Oxoglutarate + L-Glutamine + H+ + Nicotinamide adenine dinucleotide - reduced => 2 L-Glutamate + Nicotinamide adenine dinucleotide in the cytosol. Glutamate synthase  NADH2 (EC 1.4.1.14), encoded by WP_090411710.1.
- L-Glutamate + H2O + Nicotinamide adenine dinucleotide => 2-Oxoglutarate + H+ + Nicotinamide adenine dinucleotide - reduced + Ammonium in the cytosol. Glutamate dehydrogenase  NAD (EC 1.4.1.4), encoded by WP_090413642.1.
- L-Glutamate + H2O + Nicotinamide adenine dinucleotide phosphate <=> 2-Oxoglutarate + H+ + Nicotinamide adenine dinucleotide phosphate - reduced + Ammonium in the cytosol. Glutamate dehydrogenase (NADP) (EC 1.4.1.4), encoded by WP_090413642.1.

Genes: WP_090411558.1, WP_090413642.1, WP_090411710.1